A KEGG organism pathway
Organism: Mycolicibacter hiberniae (Prokaryotes > Bacteria > Actinomycetota > Mycolicibacter)
Projected from a reference pathway through KEGG orthologs, so not all of it need apply to this organism.

[Reactions]
- Anthraniloyl-CoA => 2-Methylquinolin-4-ol. Anthraniloyl-CoA + 2 Malonyl-CoA <=> 2-Methylquinolin-4-ol + 3 CO2 + 3 CoA (R12049, EC 2.3.1.-). Catalysed by acyl carrier protein: MHIB_09820, acpM (MHIB_10850).

This pathway is Biosynthesis of various antibiotics - Mycolicibacter hiberniae.
KEGG pathway mhib00998
Class: Metabolism > Biosynthesis of other secondary metabolites
